Organism: Tripterygium wilfordii
Source: MapMan bin assignment (PLAZA 5.0)

Component TRAPPC1/BET5 (1):
TWI23G0534

Component TRAPPC2/TRS20 (2):
TWI31G0401, TWI75G0475

Component TRAPPC3/BET3 (3):
TWI38G1856, TWI39G0061, TWI38G1569

Component TRAPPC4/TRS23 (2):
TWI53G0737, TWI74G0996

Component TRAPPC5/TRS31 (2):
TWI32G0637, TWI34G1141

Component TRAPPC6/TRS33 (2):
TWI12G0951, TWI56G0886

MapMan bin: Vesicle trafficking > ER export trafficking > vesicle tethering > TRAPP-I tethering complex
Identifier: 22.1.3.1
Parent bin: Vesicle trafficking > ER export trafficking > vesicle tethering
Child terms with annotated genes: Vesicle trafficking > ER export trafficking > vesicle tethering > TRAPP-I tethering complex > component TRAPPC1/BET5 (1); Vesicle trafficking > ER export trafficking > vesicle tethering > TRAPP-I tethering complex > component TRAPPC2/TRS20 (2); Vesicle trafficking > ER export trafficking > vesicle tethering > TRAPP-I tethering complex > component TRAPPC3/BET3 (3); Vesicle trafficking > ER export trafficking > vesicle tethering > TRAPP-I tethering complex > component TRAPPC4/TRS23 (2); Vesicle trafficking > ER export trafficking > vesicle tethering > TRAPP-I tethering complex > component TRAPPC5/TRS31 (2); Vesicle trafficking > ER export trafficking > vesicle tethering > TRAPP-I tethering complex > component TRAPPC6/TRS33 (2)
